Pathway: Tyrosine metabolism - Desulfobacca acetoxidans
KEGG pathway dao00350
Organism: Desulfobacca acetoxidans (Prokaryotes > Bacteria > Thermodesulfobacteriota > Desulfobacca)
Genes are placed on KEGG's reference pathway by orthology. The organism may not use every step.
Only part of this genome's gene assignments is listed here.
Class: Metabolism > Amino acid metabolism

## Reactions
- L-Tyrosine <=> 3-(4-Hydroxyphenyl)pyruvate. L-Tyrosine + 2-Oxoglutarate <=> 3-(4-Hydroxyphenyl)pyruvate + L-Glutamate (R00734, EC 2.6.1.1, 2.6.1.9). Catalysed by aspartate aminotransferase: Desac_2427; histidinol-phosphate aminotransferase: Desac_0022; aspartate aminotransferase: Desac_0380.
- 3,4-Dihydroxyphenylethyleneglycol <=> 3,4-Dihydroxymandelaldehyde. 3,4-Dihydroxyphenylethyleneglycol + NAD+ <=> 3,4-Dihydroxymandelaldehyde + NADH + H+ (R04880, EC 1.1.1.1). Catalysed by alcohol dehydrogenase, propanol-preferring: Desac_2441.
